Protein modification > cysteine disulfide formation > mitochondrion > disulfide carrier protein (MIA40)
Ananas comosus, MapMan bin assignment (PLAZA 5.0)

Identifier: 18.12.3.2
Parent bin: Protein modification > cysteine disulfide formation > mitochondrion

Genes assigned to this bin (1):
- LOC109707187 (mitochondrial intermembrane space import and assembly protein 40 homolog)
